One subsystem of EMBL GEMs Amycolatopsis saalfeldensis DSM 44993, a genome-scale metabolic model of Amycolatopsis saalfeldensis DSM 44993: 3 reactions and 3 genes.
The model file names no subsystems; reactions are grouped by the subsystem or pathway that their identifiers have in BiGG, VMH, KEGG or MetaCyc, so a group may be only a fragment of its pathway.

- AMP + Inorganic triphosphate <=> ADP + Diphosphate in the cytosol. Adenylate kinase (Inorganic triphosphate) (EC 2.7.4.3), encoded by WP_091618522.1.
- ATP + Ammonium + UTP => ADP + CTP + 2 H+ + Phosphate in the cytosol. CTP synthase  NH3 (EC 6.3.4.2), encoded by WP_091627664.1.
- H+ + H2O + 5-Methylcytosine <=> Ammonium + Thymine in the cytosol. 5-Methylcytosine aminohydrolase (EC 3.5.4.1), encoded by WP_091627182.1.

Genes: WP_091618522.1, WP_091627664.1, WP_091627182.1

Subsystem: Nucleotide Metabolism